phosphatidate biosynthesis (yeast)

Organism: Oryza punctata
Source: OpunctataCyc enzyme list, placed on PMN pathways by enzyme name (computationally predicted pathway/genome database)

Reaction steps:
1. glycerone phosphate + oleoyl-CoA => 1-oleoyl-2-lyso-glycerone phosphate + coenzyme A (EC 2.3.1.42; RXN-15044)
   no enzyme is linked to this step in the database
2. 1-oleoyl-2-lyso-glycerone phosphate + NADPH + H+ => 1-oleoyl-sn-glycerol 3-phosphate + NADP+ (EC 1.1.1.101; RXN-15046)
   no enzyme is linked to this step in the database
   follows step 4
3. 1-oleoyl-sn-glycerol 3-phosphate + oleoyl-CoA => bisoleoyl phosphatidate + coenzyme A (EC 2.3.1.51; RXN-15043)
   no enzyme is linked to this step in the database
   follows step 4
4. sn-glycerol 3-phosphate + oleoyl-CoA => 1-oleoyl-sn-glycerol 3-phosphate + coenzyme A (EC 2.3.1.15; RXN-15045)
   no enzyme is linked to this step in the database
   follows step 5
5. glycerone phosphate + NADH + H+ => sn-glycerol 3-phosphate + NAD+ (EC 1.1.1.8; 1.1.1.8-RXN)
   enzyme: glycerol 3-phosphate dehydrogenase, encoded by OPUNC01G33160, OPUNC01G42440, OPUNC01G44370, OPUNC05G19140, OPUNC06G11400, OPUNC07G07440
   enzyme: Glycerol-3-phosphate dehydrogenase, encoded by OPUNC04G04090

Genes (7): OPUNC01G33160, OPUNC01G42440, OPUNC01G44370, OPUNC04G04090, OPUNC05G19140, OPUNC06G11400, OPUNC07G07440

Identifier: PWY-7411
Pathway class: Phospholipid Biosynthesis
Linked pathways: glycerone phosphate -> glycolysis; bisoleoyl phosphatidate -> phospholipid remodeling (phosphatidate) -> diacylglycerol and triacylglycerol biosynthesis -> CDP-diacylglycerol biosynthesis I
Evidence in the reference record: experimental
References: PMID 22910056, 21275641, 9370313, 10617610, 11544256, 1499720, 19150427, 2542283, 9401016, 10049376, 20332534, 16135509, 16267052, 20016004, 8408076, 1767529, 22090344

Summary (from the reference record of this pathway):
Phosphatidate (PA) is a central metabolite for the biosynthesis of triacylglycerols and major phospholipids such as phosphatidylcholine (PC), phosphatidylethanolamine (PE), phosphatidylserine (PS) and phosphatidylinositol (PI), the latter being synthesized through the metabolization of PA via the CDP-diacylglycerol pathway (see CDP-diacylglycerol biosynthesis I) [PMID 20332534]. Phosphatidate is known to be synthesized in yeast [PMID 10049376, 9401016] and mammals [PMID 9370313] by two pathways, one pathway takes the route via sn-glycerol 3-phosphate (G3P) (see phosphatidate biosynthesis II (the glycerol-3-phosphate pathway)) and the other pathway produces phosphatidate through glycerone phosphate (DHAP) (see phosphatidate biosynthesis I (the dihydroxyacetone pathway)). 

The impact of phosphatidate on the regulation of phospholipid biosynthesis has been under investigation for some time. It could be demonstrated that the transcriptional regulation of gene expression in Saccharomyces cerevisiae is subject to the content of phosphatidate in the cell which controls the biochemistry of enzymes active in the synthesis of phospholipids [PMID 21275641]. The formation of diacylglycerol (DAG), a precursor for triacylglycerol (TAG) and phospholipid biosynthesis, is catalyzed both by the triacylglycerol lipase TGL4 [PMID 16135509] and phosphatidate phosphatase PAH1 [PMID 2542283], the former catalyzing the degradation of TAG and the latter forming DAG by dephosphorylation of phosphatidate (PA). Both enzymes are regulated in their activity through a cyclin-dependent kinase (CDK1/CDC28) which phosphorylates both enzymes resulting in the activation of TGL4 and inactivation of PAH1 indicating their control of the flux in the DAG/TAG pathway, the gateway to phospholipids synthesis [PMID 19150427, 22910056]. 

In the G3P pathway glycerone phosphate is reduced to sn-glycerol 3-phosphate which is catalyzed by the NAD-dependent glycerol-3-phosphate dehydrogenase encoded in yeast by GPD1 [PMID 1499720]. Glycerol-3-phosphate is then the substrate for the two enzymes expressing dual glycerol-3-phosphate O-acyltransferase/dihydroxyacetone phosphate acyltransferase activity, i.e. SCT1p and GPT2p [PMID 11544256] which results in the formation of an lyso-phosphatidate. In the DHAP branch the latter enzymes also catalyze the esterification of glycerone phosphate with a fatty acid forming a lyso-glycerone phosphate which is subsequently reduced by the 1-acyl dihydroxyacetone phosphate reductase encoded by AYR1 [PMID 10617610] yielding the corresponding lyso-phosphatidate. In the last step of the pathway lyso-phosphatidate undergoes another acylation which forms the key product for phospholipid biosynthesis, i.e. phosphatidate. Because of the central metabolic position of phosphatidate it is not unexpected that many of the lyso-phospholipid acyltransferases accept lyso-phosphatidate, e.g. 1-oleoyl-sn-glycerol 3-phosphate as substrate and re-esterify it to the corresponding phosphatidate molecular species, e.g. bisoleoyl phosphatidate with varying efficiency. Besides the triacylglycerol lipases TGL4p [PMID 16135509, 16267052, 20332534] and TGL5p [PMID 16135509, 20016004] which also demonstrated oleoyl-CoA:lysophosphatidate acyltransferase (LPAT) activity the major LPATs in Saccharomyces cerevisiae are SLC1p [PMID 8408076, 1767529] and LOA1p [PMID 22090344] which have both a dual location at the endoplasmatic reticulum and lipid droplets in the yeast cell.
